S-adenosylmethioninamine biosynthesis in Desulforamulus ferrireducens

Class: Amine and polyamine biosynthesis. Proteins placed by automatic annotation (unreviewed entries).

Sub-pathway: S-adenosylmethioninamine from S-adenosyl-L-methionine
Step 1 of 1: adenosylmethionine decarboxylase (EC 4.1.1.50). Genes: speH (B0537_07250, A0A1S6IVV3), speH (B0537_11045, A0A1S6IXQ9)
  S-adenosyl-L-methionine + H(+) = S-adenosyl 3-(methylsulfanyl)propylamine + CO2 [RHEA:15981]
